Organism: Rattus norvegicus

Inferred computationally, by protein orthology, from the curated human pathway; names of forms and residue numbers follow that pathway's proteins.

Steps (the source gives no order):

1. CaMKK autophosphorylates in the nucleus
Equation: ATP + CaMKK:CALM1:4xCa2+ → p-CaMKK:CALM1:4xCa2+ + ADP
Location: nucleoplasm
Catalysed by: CaMKK:CALM1:4xCa2+, calcium/calmodulin-dependent protein kinase activity (EC 2.7.11.17)
Where:
  CaMKK:CALM1:4xCa2+ = complex of CALM1:4xCa2+, CaMKK
  CALM1:4xCa2+ = complex of 4 Ca2+, CALM1 (Calm3)
  CaMKK = any of CAMKK1, CAMKK2
  p-CaMKK:CALM1:4xCa2+ = complex of CALM1:4xCa2+, p-CaMKK
  p-CaMKK = any of p-Camkk1, p-CAMKK2 (Camkk2)
  p-Camkk1: with phosphorylated residue
  p-CAMKK2 (Camkk2): with phosphorylated residue
References, PMID: 26395653, 21859090, 21669867, 12807427, 9058207, 10651863, 8929978, 11223463, 15591024

2. CAMK4 autophosphorylates
Equation: ATP + p-T200-CAMK4:CALM1:4xCa2+ → p-S12.S13,T200-CAMK4:CALM1:4xCa2+ + ADP
Location: nucleoplasm
Catalysed by: p-T200-CAMK4:CALM1:4xCa2+, calcium/calmodulin-dependent protein kinase activity (EC 2.7.11.17)
Where:
  p-T200-CAMK4:CALM1:4xCa2+ = complex of CALM1:4xCa2+, p-T200-CAMK4 (Camk4)
  p-T200-CAMK4 (Camk4): with O-phospho-L-threonine at 200
  p-S12.S13,T200-CAMK4:CALM1:4xCa2+ = complex of p-S12,S13,T200-CAMK4 (Camk4), CALM1:4xCa2+
  p-S12,S13,T200-CAMK4 (Camk4): with O-phospho-L-serine at 12, O-phospho-L-serine at 13, O-phospho-L-threonine at 200
References, PMID: 8702940

Genes (4): Calm3, Camk4, Camkk1, Camkk2

Name of the pathway: CREB1 phosphorylation through the activation of CaMKII/CaMKK/CaMKIV cascasde
Reactome R-RNO-442729; GO: chemical synaptic transmission (GO:0007268)

Part of: Post NMDA receptor activation events

References, PMID: 29934532, 25303525, 16799259